A KEGG organism pathway
Organism: Methanomicrobium antiquum (Prokaryotes > Archaea > Methanobacteriota > Methanomicrobium)
Derived from the reference map by orthology, which does not show that the pathway is active here.

## Reactions
* Propanoyl-CoA <=> Propionyladenylate. Propionyladenylate + CoA <=> AMP + Propanoyl-CoA (R00926, EC 6.2.1.1). Catalysed by acetyl-CoA synthetase: acs (L1994_00310), acs (L1994_05760), L1994_06060, L1994_06075.
* Propionyladenylate <=> Propanoate. ATP + Propanoate <=> Diphosphate + Propionyladenylate (R01354, EC 6.2.1.1). Catalysed by acetyl-CoA synthetase: acs, L1994_06060, L1994_06075.
* Propanoyl-CoA => 2-Oxobutanoate. 2 Oxidized ferredoxin + 2-Oxobutanoate + CoA <=> 2 Reduced ferredoxin + Propanoyl-CoA + CO2 + 2 H+ (R01199, EC 1.2.7.1). Catalysed by pyruvate ferredoxin oxidoreductase alpha subunit: porA (L1994_00445), porA (L1994_08590); pyruvate ferredoxin oxidoreductase beta subunit: L1994_00450, L1994_08595; pyruvate ferredoxin oxidoreductase delta subunit: L1994_00440, L1994_08580; pyruvate ferredoxin oxidoreductase gamma subunit: L1994_00435, L1994_08585.
* Enzyme N6-(dihydrolipoyl)lysine => Enzyme N6-(lipoyl)lysine. Enzyme N6-(dihydrolipoyl)lysine + NAD+ <=> Enzyme N6-(lipoyl)lysine + NADH + H+ (R07618, EC 1.8.1.4). Catalysed by dihydrolipoyl dehydrogenase: L1994_00190.
* Succinate <=> Succinyl-CoA. ATP + Succinate + CoA <=> ADP + Orthophosphate + Succinyl-CoA (R00405, EC 6.2.1.5). Catalysed by succinyl-CoA synthetase alpha subunit: sucD (L1994_02530); succinyl-CoA synthetase beta subunit: sucC (L1994_02525).

## Compounds on the reference map, across all species
Acetyl-CoA; Succinate; Thiamin diphosphate; Malonyl-CoA; Succinyl-CoA; beta-Alanine; Propanoyl-CoA; 2-Oxobutanoate; Glycerone phosphate; Propanoate; (S)-Lactate; 3-Oxopropanoate; (S)-Lactaldehyde; Propanal; Acrylic acid; Methylglyoxal; Propane-1,2-diol; (S)-Methylmalonyl-CoA; Propynoate; Lactoyl-CoA; Propenoyl-CoA; 3-Hydroxypropanoate; (R)-Methylmalonyl-CoA; Methylmalonate; 2-Methylcitrate; beta-Alanyl-CoA; Propanoyl phosphate; (Z)-But-2-ene-1,2,3-tricarboxylate; (2S,3R)-3-Hydroxybutane-1,2,3-tricarboxylate; Hydroxyacetone; 3-Hydroxypropionyl-CoA; Propane-1-ol; Propionyladenylate; 2-Hydroxybutanoic acid; 3-Oxopropionyl-CoA; (S)-Methylmalonate semialdehyde; Enzyme N6-(lipoyl)lysine; Enzyme N6-(dihydrolipoyl)lysine; 2-(alpha-Hydroxypropyl)thiamine diphosphate; Enzyme N6-(S-propyldihydrolipoyl)lysine; 2-Methyl-trans-aconitate

Name of this pathway: Propanoate metabolism - Methanomicrobium antiquum
KEGG pathway manq00640
Class: Metabolism > Carbohydrate metabolism

## Related pathways
* Glycolysis / Gluconeogenesis; Citrate cycle (TCA cycle); Glycine, serine and threonine metabolism; Cysteine and methionine metabolism; Valine, leucine and isoleucine degradation; beta-Alanine metabolism; Pyruvate metabolism; C5-Branched dibasic acid metabolism; Pantothenate and CoA biosynthesis
